Mismatch repair - Mesomycoplasma moatsii
KEGG pathway mmoa03430
Organism: Mesomycoplasma moatsii (Prokaryotes > Bacteria > Mycoplasmatota > Mesomycoplasma)
Genes are placed on KEGG's reference pathway by orthology. The organism may not use every step.
Only part of this genome's gene assignments is listed here.
Class: Genetic Information Processing > Replication and repair

DNA mismatch repair (MMR) is a highly conserved biological pathway that plays a key role in maintaining genomic stability. MMR corrects DNA mismatches generated during DNA replication, thereby preventing mutations from becoming permanent in dividing cells. MMR also suppresses homologous recombination and was recently shown to play a role in DNA damage signaling. Defects in MMR are associated with genome-wide instability, predisposition to certain types of cancer including HNPCC, resistance to certain chemotherapeutic agents, and abnormalities in meiosis and sterility in mammalian systems. The Escherichia coli MMR pathway has been extensively studied and is well characterized. In E. coli, the mismatch-activated MutS-MutL-ATP complex licenses MutH to incise the nearest unmethylated GATC sequence. UvrD and an exonuclease generate a gap. This gap is filled by pol III and DNA ligase. The GATC sites are then methylated by Dam. Several human MMR proteins have been identified based on their homology to E. coli MMR proteins. These include human homologs of MutS and MutL. Although E. coli MutS and MutL proteins are homodimers, human MutS and MutL homologs are heterodimers. The role of hemimethylated dGATC sites as a signal for strand discrimination is not conserved from E. coli to human. Human MMR is presumed to be nick-directed in vivo, and is thought to discriminate daughter and template strands using a strand-specific nick.

Genes
* ligA (V5E84_01960): DNA ligase (NAD+) [K01972; EC 6.5.1.2]
* dnaE (V5E84_03165): DNA polymerase III subunit alpha [K02337; EC 2.7.7.7]
* dnaN (V5E84_02985): DNA polymerase III subunit beta [K02338; EC 2.7.7.7]
* dnaX (V5E84_01155): DNA polymerase III subunit gamma/tau [K02343; EC 2.7.7.7]
